FAD biosynthesis in Paenibacillus pasadenensis

Class: Cofactor biosynthesis. Proteins placed by automatic annotation (unreviewed entries).

Sub-pathway: FAD from FMN
Step 1 of 1: FAD synthase (EC 2.7.7.2); riboflavin kinase (EC 2.7.1.26). Genes: B8V81_4582 (A0A2N5N730)
  FMN + ATP + H(+) = FAD + diphosphate [RHEA:17237]
  riboflavin + ATP = FMN + ADP + H(+) [RHEA:14357]
